# Cell wall organisation > hemicellulose > mixed-linked glucan

Organism: Oryza brachyantha
Source: MapMan bin assignment (PLAZA 5.0)

Cell wall organisation > hemicellulose > mixed-linked glucan > D-glucan synthase (CSLF) (6):
OB07G23960 OB07G23970 OB07G23940 OB07G23930 OB07G23950 OB08G13900

Cell wall organisation > hemicellulose > mixed-linked glucan > D-glucan synthase (CSLH) (2):
OB04G19980 LOC102717149

Identifier: 21.2.4
Parent bin: Cell wall organisation > hemicellulose
Child terms with annotated genes: Cell wall organisation > hemicellulose > mixed-linked glucan > D-glucan synthase (CSLF) (6); Cell wall organisation > hemicellulose > mixed-linked glucan > D-glucan synthase (CSLH) (2)
